Pathway: RNA degradation - Ralstonia pickettii DTP0602
KEGG pathway rpj03018
Organism: Ralstonia pickettii DTP0602 (Prokaryotes > Bacteria > Betaproteobacteria > Ralstonia)
Genes are placed on KEGG's reference pathway by orthology. The organism may not use every step.
Class: Genetic Information Processing > Folding, sorting and degradation

Genes:
* N234_18315: RNA pyrophosphohydrolase [K08311; EC 3.6.1.-]
* N234_14665: ribonuclease E [K08300; EC 3.1.26.12]
* eno (N234_05610): enolase [K01689; EC 4.2.1.11]
* eno (N234_23005): enolase [K01689; EC 4.2.1.11]
* N234_04905: polynucleotide phosphorylase/polyadenylase [K00962; EC 2.7.7.8]
* N234_02575: RNA helicase [K11927; EC 5.6.2.7]
* N234_15355: DEAD/DEAH box helicase [K11927; EC 5.6.2.7]
* N234_13605: ribonuclease R [K12573; EC 3.1.13.1]
* N234_19565: ATP-dependent DNA helicase RecQ [K03654; EC 5.6.2.4]
* rho (N234_13825): transcription termination factor Rho [K03628]
* dnaK (N234_17600): molecular chaperone DnaK [K04043]
* dnaK (N234_36815): molecular chaperone DnaK [K04043]
* N234_15960: hypothetical protein [K04043]
* groEL (N234_08725): molecular chaperone GroEL [K04077; EC 5.6.1.7]
* groEL (N234_03585): molecular chaperone GroEL [K04077; EC 5.6.1.7]
* groEL (N234_08935): molecular chaperone GroEL [K04077; EC 5.6.1.7]
* groEL (N234_36820): molecular chaperone GroEL [K04077; EC 5.6.1.7]
* N234_13650: RNA-binding protein Hfq [K03666]
* N234_25800: RNA-binding protein Hfq [K03666]
* N234_33320: hypothetical protein [K03666]
* N234_23265: polyphosphate kinase [K00937; EC 2.7.4.1]
* N234_13970: polyphosphate kinase [K00937; EC 2.7.4.1]
* N234_06340: hypothetical protein [K22468; EC 2.7.4.34]
* N234_04620: hypothetical protein [K22468; EC 2.7.4.34]
* N234_05715: hypothetical protein [K22468; EC 2.7.4.34]
* N234_17560: poly(A) polymerase [K00970; EC 2.7.7.19]
